NAD(+) biosynthesis in endosymbiont of Galathealinum brachiosum

Class: Cofactor biosynthesis. Proteins placed by automatic annotation (unreviewed entries).

Sub-pathway: iminoaspartate from L-aspartate (oxidase route)
Step 1 of 1: L-aspartate oxidase (EC 1.4.3.16). Genes: DIZ80_04500 (A0A370DII7)
  L-aspartate + O2 = iminosuccinate + H2O2 [RHEA:25876]

Sub-pathway: quinolinate from iminoaspartate
Step 1 of 1: quinolinate synthase (EC 2.5.1.72). Genes: nadA (DIZ80_05580, A0A370DKL9)
  iminosuccinate + dihydroxyacetone phosphate = quinolinate + phosphate + 2 H2O + H(+) [RHEA:25888]

Sub-pathway: nicotinate D-ribonucleotide from quinolinate
Step 1 of 1: nicotinate-nucleotide diphosphorylase (carboxylating) (EC 2.4.2.19). Genes: nadC (DIZ80_15930, A0A370DB13)
  nicotinate beta-D-ribonucleotide + CO2 + diphosphate = quinolinate + 5-phospho-alpha-D-ribose 1-diphosphate + 2 H(+) [RHEA:12733]

Sub-pathway: deamido-NAD(+) from nicotinate D-ribonucleotide
Step 1 of 1: nicotinate-nucleotide adenylyltransferase (EC 2.7.7.18). Genes: nadD (DIZ80_05640, A0A370DLB1)
  nicotinate beta-D-ribonucleotide + ATP + H(+) = deamido-NAD(+) + diphosphate [RHEA:22860]

Sub-pathway: NAD(+) from deamido-NAD(+) (L-Gln route)
Step 1 of 1: NAD(+) synthase (glutamine-hydrolyzing) (EC 6.3.5.1). Genes: nadE (DIZ80_14515, A0A370D9R0)
  deamido-NAD(+) + L-glutamine + ATP + H2O = L-glutamate + AMP + diphosphate + NAD(+) + H(+) [RHEA:24384]

Sub-pathway: NAD(+) from deamido-NAD(+) (ammonia route)
Step 1 of 1: NAD(+) synthase (EC 6.3.1.5). Genes: nadE (DIZ80_06520, A0A370DFT9)
  deamido-NAD(+) + NH4(+) + ATP = AMP + diphosphate + NAD(+) + H(+) [RHEA:21188]
